One subsystem of 699240.12 (emmamglass/Bacterial_Pathogens_GENRE_Database), a genome-scale metabolic model of Candidatus Lachnocurva vaginae: 12 reactions and 16 genes.
The model file names no subsystems; reactions are grouped by the subsystem or pathway that their identifiers have in BiGG, VMH, KEGG or MetaCyc, so a group may be only a fragment of its pathway.
Identifiers like pmic:NW74_01805 are KEGG genes, often of other species, which seem to stand in for this genome's matching genes.

- H2O + ATP + L-Aspartate + L-Glutamine -> PPi + AMP + L-Glutamate + L-Asparagine + 2 H+ in the cytosol. AS (EC 6.3.5.4), encoded by pmic:NW74_01805 or mear:Mpt1_c03330.
- ATP + NH3 + L-Glutamate -> ADP + Phosphate + L-Glutamine + H+ in the cytosol. Glutamate-Ammonia Ligase (EC 6.3.1.2), encoded by rho:RHOM_02515.
- H2O + L-Glutamine -> NH3 + L-Glutamate in the cytosol. GLUN (EC 3.5.1.2, 3.5.1.38, 6.3.5.4), encoded by bpb:bpr_I2540 or haxi:HAALTHF_04080n.
- GABA + 2-Oxoglutarate <-> 4-Oxobutanoate + L-Glutamate in the cytosol. Gaba Transaminase (EC 2.6.1.19), encoded by lre:Lreu_0199.
- H2O + NAD + L-Glutamate <-> NADH + NH3 + 2-Oxoglutarate + H+ in the cytosol. L-Glutamate:NAD+ oxidoreductase (deaminating) (EC 1.4.1.2, 1.4.1.3, 1.4.1.4), encoded by faa:HMPREF0389_01649.
- 2-Oxoglutarate + L-Alanine <-> Pyruvate + L-Glutamate in the cytosol. ALT (EC 2.6.1.2), encoded by bks:BBKW_1024 or rto:RTO_18920.
- L-Glutamine + D-fructose-6-phosphate <-> L-Glutamate + D-Glucosamine phosphate in the cytosol. Glucosamine--Fructose-6-Phosphate Aminotransferase (Isomerizing) (EC 2.6.1.16), encoded by ert:EUR_03570.
- H2O + L-Asparagine -> NH3 + L-Aspartate in the cytosol. ASNN (EC 3.5.1.1, 3.5.1.38), encoded by lec:LGMK_02530 or frc:KX01_641.
- Citrulline + ATP + L-Aspartate -> PPi + AMP + 2 H+ + L-Argininosuccinate in the cytosol. ARGSS (EC 6.3.4.5), encoded by cbe:Cbei_4515.
- L-Argininosuccinate <-> L-Arginine + Fumarate in the cytosol. 2-(Nomega-L-arginino)succinate arginine-lyase (fumarate-forming) (EC 4.3.2.1), encoded by phar:NCTC13077_00683.
- L-Aspartate <-> D-Aspartate in the cytosol. Aspartate Racemase (EC 5.1.1.13), encoded by ibu:IB211_00147.
- ATP + NH3 + L-Aspartate -> PPi + AMP + 2 H+ + L-Asparagine in the cytosol. L-Aspartate:ammonia ligase (AMP-forming) (EC 6.3.1.1, 6.3.5.4), encoded by rob:CK5_17230.

Subsystem: Alanine, aspartate and glutamate metabolism